Pinene, camphor and geraniol degradation - Marinomonas sp. MWYL1
KEGG pathway mmw00907
Organism: Marinomonas sp. MWYL1 (Prokaryotes > Bacteria > other Gammaproteobacteria > Marinomonas)
Projected from a reference pathway through KEGG orthologs, so not all of it need apply to this organism.
Class: Metabolism > Metabolism of terpenoids and polyketides

Reactions:
- 3-Hydroxy-3-(4-methylpent-3-en-1-yl)glutaryl-CoA => 7-Methyl-3-oxo-6-octenoyl-CoA. 3-Hydroxy-3-(4-methylpent-3-en-1-yl)glutaryl-CoA <=> 7-Methyl-3-oxo-6-octenoyl-CoA + Acetate (R08090, EC 4.1.3.4). Catalysed by hydroxymethylglutaryl-CoA lyase: Mmwyl1_1472.
- 7-Methyl-3-oxo-6-octenoyl-CoA => 5-Methylhex-4-enoyl-CoA. 7-Methyl-3-oxo-6-octenoyl-CoA + CoA <=> 5-Methylhex-4-enoyl-CoA + Acetyl-CoA (R08091, EC 2.3.1.16). Catalysed by acetyl-CoA acyltransferase: Mmwyl1_1579, Mmwyl1_3021.
- (2E)-5-Methylhexa-2,4-dienoyl-CoA => 3-Hydroxy-5-methylhex-4-enoyl-CoA. (2E)-5-Methylhexa-2,4-dienoyl-CoA + H2O <=> 3-Hydroxy-5-methylhex-4-enoyl-CoA (R08093, EC 4.2.1.17). Catalysed by enoyl-CoA hydratase: Mmwyl1_3101; 3-hydroxyacyl-CoA dehydrogenase / enoyl-CoA hydratase / 3-hydroxybutyryl-CoA epimerase / enoyl-CoA isomerase: Mmwyl1_1578.
- 3-Hydroxy-5-methylhex-4-enoyl-CoA => 5-Methyl-3-oxo-4-hexenoyl-CoA. 3-Hydroxy-5-methylhex-4-enoyl-CoA + NAD+ <=> 5-Methyl-3-oxo-4-hexenoyl-CoA + NADH + H+ (R08094, EC 1.1.1.35). Catalysed by 3-hydroxyacyl-CoA dehydrogenase / enoyl-CoA hydratase / 3-hydroxybutyryl-CoA epimerase / enoyl-CoA isomerase: Mmwyl1_1578.
- 5-Methyl-3-oxo-4-hexenoyl-CoA => 3-Methylcrotonyl-CoA. 5-Methyl-3-oxo-4-hexenoyl-CoA + CoA <=> 3-Methylcrotonyl-CoA + Acetyl-CoA (R08095, EC 2.3.1.16). Catalysed by acetyl-CoA acyltransferase: Mmwyl1_1579, Mmwyl1_3021.
- cis-2-Methyl-5-isopropylhexa-2,5-dienoyl-CoA => 3-Hydroxy-2,6-dimethyl-5-methylene-heptanoyl-CoA. cis-2-Methyl-5-isopropylhexa-2,5-dienoyl-CoA + H2O <=> 3-Hydroxy-2,6-dimethyl-5-methylene-heptanoyl-CoA (R06411, EC 4.2.1.17). Catalysed by enoyl-CoA hydratase: Mmwyl1_3101; 3-hydroxyacyl-CoA dehydrogenase / enoyl-CoA hydratase / 3-hydroxybutyryl-CoA epimerase / enoyl-CoA isomerase: Mmwyl1_1578.
- trans-2-Methyl-5-isopropylhexa-2,5-dienoyl-CoA => 3-Hydroxy-2,6-dimethyl-5-methylene-heptanoyl-CoA. trans-2-Methyl-5-isopropylhexa-2,5-dienoyl-CoA + H2O <=> 3-Hydroxy-2,6-dimethyl-5-methylene-heptanoyl-CoA (R06412, EC 4.2.1.17). Catalysed by enoyl-CoA hydratase: Mmwyl1_3101; 3-hydroxyacyl-CoA dehydrogenase / enoyl-CoA hydratase / 3-hydroxybutyryl-CoA epimerase / enoyl-CoA isomerase: Mmwyl1_1578.
